L-phenylalanine biosynthesis in Nitrosomonas mobilis

Class: Amino-acid biosynthesis. Proteins placed by automatic annotation (unreviewed entries).

Sub-pathway: phenylpyruvate from prephenate
Step 1 of 1: prephenate dehydratase (EC 4.2.1.51); chorismate mutase (EC 5.4.99.5). Genes: pheA (NSMM_800061, A0A1G5SIP2)
  prephenate + H(+) = 3-phenylpyruvate + CO2 + H2O [RHEA:21648]
  chorismate = prephenate [RHEA:13897]
